Protein modification > phosphorylation > TKL protein kinase superfamily > G-Lectin protein kinase families
Zea mays, MapMan bin assignment (PLAZA 5.0)

Identifier: 18.4.1.24
Parent bin: Protein modification > phosphorylation > TKL protein kinase superfamily
Child terms with annotated genes: Protein modification > phosphorylation > TKL protein kinase superfamily > G-Lectin protein kinase families > protein kinase (SD-1) (32); Protein modification > phosphorylation > TKL protein kinase superfamily > G-Lectin protein kinase families > protein kinase (SD-2) (15)

Protein modification > phosphorylation > TKL protein kinase superfamily > G-Lectin protein kinase families > protein kinase (SD-1) (32):
- LOC100191473 (uncharacterized LOC100191473)
- LOC100272682 (uncharacterized LOC100272682)
- LOC100273902 (G-type lectin S-receptor-like serine/threonine-protein kinase B120)
- LOC100273967 (uncharacterized LOC100273967)
- LOC100279279 (uncharacterized LOC100279279)
- LOC100281569 (receptor-like kinase)
- LOC100382315 (putative S-locus receptor-like protein kinase family protein)
- LOC100501883 (putative S-locus receptor-like protein kinase family protein)
- LOC103626112 (putative G-type lectin S-receptor-like serine/threonine-protein kinase At1g61610)
- LOC103629219 (G-type lectin S-receptor-like serine/threonine-protein kinase At2g19130)
- LOC103630934 (G-type lectin S-receptor-like serine/threonine-protein kinase B120)
- LOC103633167 (G-type lectin S-receptor-like serine/threonine-protein kinase At2g19130)
- LOC103633277 (G-type lectin S-receptor-like serine/threonine-protein kinase B120)
- LOC103636410 (G-type lectin S-receptor-like serine/threonine-protein kinase At2g19130)
- LOC103636588 (receptor-like serine/threonine-protein kinase SD1-8)
- LOC103638818 (G-type lectin S-receptor-like serine/threonine-protein kinase At1g11330)
- LOC103641631 (G-type lectin S-receptor-like serine/threonine-protein kinase At2g19130)
- LOC103641637 (G-type lectin S-receptor-like serine/threonine-protein kinase At2g19130)
- LOC103642745 (G-type lectin S-receptor-like serine/threonine-protein kinase At2g19130)
- LOC103643350 (receptor-like serine/threonine-protein kinase SD1-8)
- LOC103645886 (putative G-type lectin S-receptor-like serine/threonine-protein kinase At1g61610)
- LOC103645890 (G-type lectin S-receptor-like serine/threonine-protein kinase B120)
- LOC103645899 (G-type lectin S-receptor-like serine/threonine-protein kinase At4g27290)
- LOC103648367 (receptor-like serine/threonine-protein kinase SD1-8)
- LOC103648368 (G-type lectin S-receptor-like serine/threonine-protein kinase B120)
- LOC103648371 (G-type lectin S-receptor-like serine/threonine-protein kinase B120)
- LOC103651136 (receptor-like serine/threonine-protein kinase SD1-8)
- LOC109939227 (G-type lectin S-receptor-like serine/threonine-protein kinase At2g19130)
- LOC542354 (kinase interacting kinase 1)
- LOC542664 (S-domain class receptor-like kinase 3)
- Zm00001eb069440
- Zm00001eb407700

Protein modification > phosphorylation > TKL protein kinase superfamily > G-Lectin protein kinase families > protein kinase (SD-2) (15):
LOC103627027, LOC103627787, LOC103630247, LOC103634957, LOC103636159, LOC103636410, LOC103638018, LOC103638367, LOC103638627, LOC103641763, LOC103642745, LOC103644303, LOC103651376, LOC107181290, LOC542664
